Regulon: orange1.1g019413m.g targets
Species: Citrus sinensis
Database: PlantRegMap
Method: promoter scan with the factor's binding motif, no further support

Genes with the motif in their promoter (538):
orange1.1g006213m.g, orange1.1g046828m.g, orange1.1g042966m.g, orange1.1g013091m.g, orange1.1g007382m.g, orange1.1g038978m.g, orange1.1g012466m.g, orange1.1g045168m.g, orange1.1g046420m.g, orange1.1g000107m.g, orange1.1g043530m.g, orange1.1g029852m.g, orange1.1g039870m.g, orange1.1g001807m.g, orange1.1g014516m.g, orange1.1g021607m.g, orange1.1g048246m.g, orange1.1g033158m.g, orange1.1g040583m.g, orange1.1g045988m.g, orange1.1g010253m.g, orange1.1g046992m.g, orange1.1g011176m.g, orange1.1g044471m.g, orange1.1g045136m.g,
orange1.1g042662m.g, orange1.1g017349m.g, orange1.1g012119m.g, orange1.1g015397m.g, orange1.1g035818m.g, orange1.1g035208m.g, orange1.1g044539m.g, orange1.1g027035m.g, orange1.1g002110m.g, orange1.1g008054m.g, orange1.1g010123m.g, orange1.1g039939m.g, orange1.1g009987m.g, orange1.1g032258m.g, orange1.1g004200m.g, orange1.1g045799m.g, orange1.1g030033m.g, orange1.1g005572m.g, orange1.1g037682m.g, orange1.1g042830m.g, orange1.1g016631m.g, orange1.1g046024m.g, orange1.1g040085m.g, orange1.1g034927m.g, orange1.1g007696m.g,
orange1.1g007283m.g, orange1.1g000803m.g, orange1.1g038536m.g, orange1.1g003317m.g, orange1.1g047573m.g, orange1.1g020121m.g, orange1.1g007229m.g, orange1.1g046524m.g, orange1.1g001057m.g, orange1.1g042043m.g, orange1.1g022684m.g, orange1.1g020807m.g, orange1.1g014598m.g, orange1.1g027401m.g, orange1.1g042433m.g, orange1.1g029981m.g, orange1.1g039242m.g, orange1.1g038033m.g, orange1.1g044771m.g, orange1.1g013528m.g, orange1.1g016305m.g, orange1.1g047261m.g, orange1.1g032302m.g, orange1.1g025166m.g, orange1.1g008778m.g,
orange1.1g010730m.g, orange1.1g038418m.g, orange1.1g006099m.g, orange1.1g045652m.g, orange1.1g030169m.g, orange1.1g021921m.g, orange1.1g035520m.g, orange1.1g039169m.g, orange1.1g048354m.g, orange1.1g038713m.g, orange1.1g046490m.g, orange1.1g046511m.g, orange1.1g038774m.g, orange1.1g046145m.g, orange1.1g035654m.g, orange1.1g007817m.g, orange1.1g008922m.g, orange1.1g019643m.g, orange1.1g039897m.g, orange1.1g003632m.g, orange1.1g028801m.g, orange1.1g002677m.g, orange1.1g017046m.g, orange1.1g039741m.g, orange1.1g040816m.g,
orange1.1g016870m.g, orange1.1g034995m.g, orange1.1g027922m.g, orange1.1g045255m.g, orange1.1g039931m.g, orange1.1g002424m.g, orange1.1g000901m.g, orange1.1g020275m.g, orange1.1g044417m.g, orange1.1g014219m.g, orange1.1g013323m.g, orange1.1g039706m.g, orange1.1g018904m.g, orange1.1g034529m.g, orange1.1g038996m.g, orange1.1g020137m.g, orange1.1g000698m.g, orange1.1g030930m.g, orange1.1g037121m.g, orange1.1g046292m.g, orange1.1g045161m.g, orange1.1g000791m.g, orange1.1g047695m.g, orange1.1g019013m.g, orange1.1g023184m.g,
orange1.1g015029m.g, orange1.1g029668m.g, orange1.1g000884m.g, orange1.1g032567m.g, orange1.1g047772m.g, orange1.1g009108m.g, orange1.1g048767m.g, orange1.1g040557m.g, orange1.1g001604m.g, orange1.1g022553m.g, orange1.1g026912m.g, orange1.1g000049m.g, orange1.1g039015m.g, orange1.1g003452m.g, orange1.1g035434m.g, orange1.1g043095m.g, orange1.1g028126m.g, orange1.1g032011m.g, orange1.1g009261m.g, orange1.1g016976m.g, orange1.1g020802m.g, orange1.1g005540m.g, orange1.1g037642m.g, orange1.1g042848m.g, orange1.1g043184m.g,
orange1.1g019960m.g, orange1.1g021422m.g, orange1.1g047149m.g, orange1.1g004266m.g, orange1.1g004845m.g, orange1.1g040948m.g, orange1.1g040221m.g, orange1.1g023147m.g, orange1.1g000241m.g, orange1.1g048074m.g, orange1.1g042731m.g, orange1.1g045151m.g, orange1.1g027380m.g, orange1.1g020078m.g, orange1.1g033018m.g, orange1.1g023572m.g, orange1.1g046414m.g, orange1.1g013040m.g, orange1.1g039045m.g, orange1.1g037578m.g, orange1.1g011012m.g, orange1.1g040003m.g, orange1.1g019324m.g, orange1.1g005839m.g, orange1.1g013274m.g,
orange1.1g041846m.g, orange1.1g026543m.g, orange1.1g034024m.g, orange1.1g005599m.g, orange1.1g019889m.g, orange1.1g002556m.g, orange1.1g036142m.g, orange1.1g048244m.g, orange1.1g020277m.g, orange1.1g040048m.g, orange1.1g039017m.g, orange1.1g040084m.g, orange1.1g047040m.g, orange1.1g045757m.g, orange1.1g021826m.g, orange1.1g039302m.g, orange1.1g048735m.g, orange1.1g011345m.g, orange1.1g016457m.g, orange1.1g038796m.g, orange1.1g027762m.g, orange1.1g037860m.g, orange1.1g045148m.g, orange1.1g038032m.g, orange1.1g041607m.g,
orange1.1g018046m.g, orange1.1g032385m.g, orange1.1g010601m.g, orange1.1g041976m.g, orange1.1g037448m.g, orange1.1g037471m.g, orange1.1g019833m.g, orange1.1g044557m.g, orange1.1g002823m.g, orange1.1g038257m.g, orange1.1g045834m.g, orange1.1g002999m.g, orange1.1g008564m.g, orange1.1g040143m.g, orange1.1g043373m.g, orange1.1g043004m.g, orange1.1g006523m.g, orange1.1g040381m.g, orange1.1g025429m.g, orange1.1g047310m.g, orange1.1g039409m.g, orange1.1g040137m.g, orange1.1g042940m.g, orange1.1g006187m.g, orange1.1g022790m.g,
orange1.1g018689m.g, orange1.1g019325m.g, orange1.1g023816m.g, orange1.1g002475m.g, orange1.1g038613m.g, orange1.1g041045m.g, orange1.1g044041m.g, orange1.1g026508m.g, orange1.1g044923m.g, orange1.1g047804m.g, orange1.1g045346m.g, orange1.1g043949m.g, orange1.1g001374m.g, orange1.1g047911m.g, orange1.1g039245m.g, orange1.1g000090m.g, orange1.1g040242m.g, orange1.1g028712m.g, orange1.1g044689m.g, orange1.1g037314m.g, orange1.1g038160m.g, orange1.1g000586m.g, orange1.1g038561m.g, orange1.1g045830m.g, orange1.1g000222m.g,
orange1.1g025242m.g, orange1.1g009303m.g, orange1.1g044808m.g, orange1.1g012408m.g, orange1.1g004199m.g, orange1.1g020996m.g, orange1.1g016007m.g, orange1.1g048199m.g, orange1.1g038746m.g, orange1.1g017277m.g, orange1.1g010461m.g, orange1.1g010500m.g, orange1.1g047277m.g, orange1.1g043161m.g, orange1.1g024226m.g, orange1.1g046971m.g, orange1.1g035964m.g, orange1.1g045662m.g, orange1.1g038211m.g, orange1.1g003575m.g, orange1.1g047079m.g, orange1.1g047545m.g, orange1.1g042099m.g, orange1.1g006104m.g, orange1.1g018839m.g,
orange1.1g023089m.g, orange1.1g032965m.g, orange1.1g026541m.g, orange1.1g048753m.g, orange1.1g026898m.g, orange1.1g007182m.g, orange1.1g035372m.g, orange1.1g012968m.g, orange1.1g036378m.g, orange1.1g038143m.g, orange1.1g039232m.g, orange1.1g014703m.g, orange1.1g048633m.g, orange1.1g048225m.g, orange1.1g037367m.g, orange1.1g043011m.g, orange1.1g043668m.g, orange1.1g027224m.g, orange1.1g046200m.g, orange1.1g036592m.g, orange1.1g031256m.g, orange1.1g034981m.g, orange1.1g033781m.g, orange1.1g046514m.g, orange1.1g047636m.g,
orange1.1g034685m.g, orange1.1g027122m.g, orange1.1g042312m.g, orange1.1g011786m.g, orange1.1g039925m.g, orange1.1g046606m.g, orange1.1g039491m.g, orange1.1g014118m.g, orange1.1g037437m.g, orange1.1g031940m.g, orange1.1g016729m.g, orange1.1g044582m.g, orange1.1g032720m.g, orange1.1g044274m.g, orange1.1g047127m.g, orange1.1g039301m.g, orange1.1g000404m.g, orange1.1g004268m.g, orange1.1g021333m.g, orange1.1g041212m.g, orange1.1g035046m.g, orange1.1g007051m.g, orange1.1g035963m.g, orange1.1g045475m.g, orange1.1g047244m.g,
orange1.1g017790m.g, orange1.1g042131m.g, orange1.1g044620m.g, orange1.1g013058m.g, orange1.1g029644m.g, orange1.1g042805m.g, orange1.1g041466m.g, orange1.1g004949m.g, orange1.1g047248m.g, orange1.1g029387m.g, orange1.1g033293m.g, orange1.1g042246m.g, orange1.1g048834m.g, orange1.1g009081m.g, orange1.1g037575m.g, orange1.1g035558m.g, orange1.1g048668m.g, orange1.1g042862m.g, orange1.1g037375m.g, orange1.1g035705m.g, orange1.1g018800m.g, orange1.1g033912m.g, orange1.1g035072m.g, orange1.1g016046m.g, orange1.1g042739m.g,
orange1.1g039349m.g, orange1.1g044962m.g, orange1.1g048820m.g, orange1.1g036567m.g, orange1.1g008877m.g, orange1.1g036615m.g, orange1.1g036227m.g, orange1.1g026337m.g, orange1.1g035010m.g, orange1.1g046097m.g, orange1.1g009571m.g, orange1.1g032693m.g, orange1.1g000370m.g, orange1.1g018496m.g, orange1.1g005406m.g, orange1.1g043612m.g, orange1.1g038182m.g, orange1.1g021272m.g, orange1.1g015235m.g, orange1.1g010034m.g, orange1.1g001236m.g, orange1.1g004625m.g, orange1.1g034796m.g, orange1.1g005927m.g, orange1.1g045926m.g,
orange1.1g011326m.g, orange1.1g045685m.g, orange1.1g035983m.g, orange1.1g010166m.g, orange1.1g005655m.g, orange1.1g007790m.g, orange1.1g005508m.g, orange1.1g002975m.g, orange1.1g048191m.g, orange1.1g032071m.g, orange1.1g003141m.g, orange1.1g016384m.g, orange1.1g014328m.g, orange1.1g031464m.g, orange1.1g006751m.g, orange1.1g047297m.g, orange1.1g007699m.g, orange1.1g018154m.g, orange1.1g047347m.g, orange1.1g008428m.g, orange1.1g004377m.g, orange1.1g004648m.g, orange1.1g030460m.g, orange1.1g000533m.g, orange1.1g014922m.g,
orange1.1g009956m.g, orange1.1g041922m.g, orange1.1g040130m.g, orange1.1g030713m.g, orange1.1g018623m.g, orange1.1g038292m.g, orange1.1g048176m.g, orange1.1g035487m.g, orange1.1g030666m.g, orange1.1g047556m.g, orange1.1g019711m.g, orange1.1g023291m.g, orange1.1g046011m.g, orange1.1g048257m.g, orange1.1g044679m.g, orange1.1g046986m.g, orange1.1g040522m.g, orange1.1g007830m.g, orange1.1g041761m.g, orange1.1g037134m.g, orange1.1g044442m.g, orange1.1g002470m.g, orange1.1g044921m.g, orange1.1g040711m.g, orange1.1g010454m.g,
orange1.1g036053m.g, orange1.1g013591m.g, orange1.1g010929m.g, orange1.1g037021m.g, orange1.1g038109m.g, orange1.1g016334m.g, orange1.1g044354m.g, orange1.1g011590m.g, orange1.1g006642m.g, orange1.1g009783m.g, orange1.1g036571m.g, orange1.1g037001m.g, orange1.1g016256m.g, orange1.1g040671m.g, orange1.1g026599m.g, orange1.1g039308m.g, orange1.1g003664m.g, orange1.1g005125m.g, orange1.1g037972m.g, orange1.1g040923m.g, orange1.1g013155m.g, orange1.1g045382m.g, orange1.1g047125m.g, orange1.1g024592m.g, orange1.1g031570m.g,
orange1.1g011138m.g, orange1.1g036403m.g, orange1.1g005153m.g, orange1.1g038121m.g, orange1.1g031228m.g, orange1.1g036182m.g, orange1.1g036585m.g, orange1.1g034734m.g, orange1.1g040472m.g, orange1.1g013346m.g, orange1.1g044599m.g, orange1.1g014318m.g, orange1.1g007400m.g, orange1.1g047074m.g, orange1.1g045523m.g, orange1.1g032428m.g, orange1.1g025405m.g, orange1.1g041936m.g, orange1.1g043756m.g, orange1.1g031517m.g, orange1.1g003454m.g, orange1.1g036096m.g, orange1.1g016416m.g, orange1.1g009445m.g, orange1.1g017986m.g,
orange1.1g019222m.g, orange1.1g038542m.g, orange1.1g008580m.g, orange1.1g002321m.g, orange1.1g003545m.g, orange1.1g002103m.g, orange1.1g048641m.g, orange1.1g002048m.g, orange1.1g025471m.g, orange1.1g046262m.g, orange1.1g005122m.g, orange1.1g027036m.g, orange1.1g029076m.g, orange1.1g041582m.g, orange1.1g014492m.g, orange1.1g044292m.g, orange1.1g019413m.g, orange1.1g008942m.g, orange1.1g031308m.g, orange1.1g025034m.g, orange1.1g048040m.g, orange1.1g042119m.g, orange1.1g048210m.g, orange1.1g031981m.g, orange1.1g046462m.g,
orange1.1g032673m.g, orange1.1g001071m.g, orange1.1g037871m.g, orange1.1g036226m.g, orange1.1g043578m.g, orange1.1g039600m.g, orange1.1g021156m.g, orange1.1g042071m.g, orange1.1g001195m.g, orange1.1g001826m.g, orange1.1g001266m.g, orange1.1g040937m.g, orange1.1g005398m.g, orange1.1g043738m.g, orange1.1g048425m.g, orange1.1g045684m.g, orange1.1g048609m.g, orange1.1g038768m.g, orange1.1g020314m.g, orange1.1g006499m.g, orange1.1g037397m.g, orange1.1g009850m.g, orange1.1g040956m.g, orange1.1g008550m.g, orange1.1g036865m.g,
orange1.1g017203m.g, orange1.1g040011m.g, orange1.1g042888m.g, orange1.1g005209m.g, orange1.1g048806m.g, orange1.1g040679m.g, orange1.1g029436m.g, orange1.1g001409m.g, orange1.1g028792m.g, orange1.1g040761m.g, orange1.1g047420m.g, orange1.1g007015m.g, orange1.1g041630m.g
